Organism: Solanum lycopersicum
Source: MapMan bin assignment (MapMan store resource 539)

Genes assigned to this bin (1):
- LOC101267071 (probable microtubule-binding protein TANGLED)

MapMan bin: Cell division > cytokinesis > preprophase microtubule organization > mitosis division plane protein (TAN1)
Identifier: 13.4.1.3
Parent bin: Cell division > cytokinesis > preprophase microtubule organization
